A KEGG organism pathway
Organism: Mycobacterium paraterrae (Prokaryotes > Bacteria > Actinomycetota > Mycobacterium)
Genes are placed on KEGG's reference pathway by orthology. The organism may not use every step.

[Genes]
MKK62_04780: 5-formyltetrahydrofolate cyclo-ligase [K01934; EC 6.3.3.2]
MKK62_15490: dihydrofolate reductase [K00287; EC 1.5.1.3]
MKK62_05670: serine hydroxymethyltransferase [K00600; EC 2.1.2.1]
MKK62_15495: thymidylate synthase [K00560; EC 2.1.1.45]
metH (MKK62_11030): methionine synthase [K00548; EC 2.1.1.13]

The pathway described above: Folate transport and metabolism - Mycobacterium paraterrae
KEGG pathway mpaa04981
Class: Organismal Systems > Digestive system
